A KEGG organism pathway
Organism: Vicugna pacos (alpaca) (Eukaryotes > Animals > Mammals > Artiodactyla)
Derived from the reference map by orthology, which does not show that the pathway is active here.

Interactions and regulation (reference wiring, genes placed by orthology):
- ATP is linked to RHOA (relation type not given).
- RHOA indirectly activates CFL1/CFL2.
- Potassium cation is linked to the complex of CASP1 + NLRP3 + 102532249 [PYCARD] (relation type not given).
- The complex of CASP1 + NLRP3 + 102532249 [PYCARD] activates IL1B.
- 3',5'-Cyclic AMP is linked to MAPK12 group (MAPK12, MAPK11, MAPK14, MAPK13) and MAPK1/MAPK3 (relation type not given).
- MAPK12 group activates FOS/JUN by phosphorylation.
- MAPK1/MAPK3 activates FOS/JUN by phosphorylation.
- SERPING1 inhibits the complex of C1R + C1S + C1QA/C1QB/C1QC.
- The complex of C1R + C1S + C1QA/C1QB/C1QC activates the complex of C4A + C2.
- The complex of C4A + C2 indirectly activates C3 and C5.
- C4BPA/C4BPB inhibits C4A.
- IRF1 induces expression of IL12A/IL12B.
- IRF8 induces expression of IL12A/IL12B.
- TLR4 activates the complex of MYD88 + TIRAP and TICAM2.
- TLR4 indirectly activates MAPK1/MAPK3 and GNAI3/GNAI2/GNAI1 by phosphorylation.
- TICAM2 activates TICAM1.
- TICAM1 indirectly activates IRF3.
- GNAI3/GNAI2/GNAI1 indirectly activates MAPK12 group, MAPK8/MAPK10/MAPK9 and MAPK1/MAPK3 by phosphorylation.
- MAPK8/MAPK10/MAPK9 activates FOS/JUN by phosphorylation.
- MYD88 activates the complex of IRAK1 + IRAK4.
- The complex of IRAK1 + IRAK4 activates TRAF6.
- TRAF6 indirectly activates MAPK12 group and MAPK8/MAPK10/MAPK9 by phosphorylation.
- TRAF6 indirectly activates NFKB1/RELA.
- NOD1 indirectly activates IL1A/IL1B.
- IL1A/IL1B indirectly activates NOS2.

Genes:
- C1R (102534527): complement C1r subcomponent isoform X2 [K01330; EC 3.4.21.41]
- C1S (102534279): complement C1s subcomponent [K01331; EC 3.4.21.42]
- C2 (102528144): complement C2 [K01332; EC 3.4.21.43]
- CASP1 (102539634): caspase-1 [K01370; EC 3.4.22.36]
- CALM2 (102531096): calmodulin-2 [K02183]
- 102532310: calmodulin-like [K02183]
- CALM3 (102533842): calmodulin-3 [K02183]
- CALM1 (102539425): calmodulin-1 [K02183]
- CALML5 (102542241): calmodulin-like protein 5 [K02183]
- CALML4 (102544854): LOW QUALITY PROTEIN: calmodulin-like protein 4 [K02183]
- CASP3 (102541258): caspase-3 [K02187; EC 3.4.22.56]
- NFKB1 (102532161): nuclear factor NF-kappa-B p105 subunit isoform X1 [K02580]
- TNF (102541924): tumor necrosis factor [K03156]
- TRAF6 (102540938): TNF receptor-associated factor 6 [K03175; EC 2.3.2.27]
- C1QA (102532051): complement C1q subcomponent subunit A [K03986]
- C1QB (102532306): complement C1q subcomponent subunit B [K03987]
- C1QC (102545492): complement C1q subcomponent subunit C [K03988]
- C4A (102526087): complement C4 [K03989]
- C3 (102545824): LOW QUALITY PROTEIN: complement C3 [K03990]
- C5 (102544329): complement C5 [K03994]
- SERPING1 (102533141): plasma protease C1 inhibitor isoform X1 [K04001]
- C4BPA (102528215): complement component 4 binding protein alpha [K04002]
- C4BPB (102536137): complement component 4 binding protein beta [K04003]
- MAPK1 (102528720): mitogen-activated protein kinase 1 [K04371; EC 2.7.11.24]
- MAPK3 (102536713): mitogen-activated protein kinase 3 [K04371; EC 2.7.11.24]
- FOS (102533186): proto-oncogene c-Fos [K04379]
- IL1A (102529843): interleukin-1 alpha [K04383]
- CD14 (102528618): monocyte differentiation antigen CD14 [K04391]
- CASP7 (102536869): caspase-7 [K04397; EC 3.4.22.60]
- MAPK8 (102528221): mitogen-activated protein kinase 8 isoform X1 [K04440; EC 2.7.11.24]
- MAPK10 (102539859): mitogen-activated protein kinase 10 [K04440; EC 2.7.11.24]
- MAPK9 (102543430): mitogen-activated protein kinase 9 isoform X1 [K04440; EC 2.7.11.24]
- MAPK12 (102525219): mitogen-activated protein kinase 12 isoform X7 [K04441; EC 2.7.11.24]
- MAPK11 (102531650): mitogen-activated protein kinase 11 isoform X1 [K04441; EC 2.7.11.24]
- MAPK14 (102540698): mitogen-activated protein kinase 14 [K04441; EC 2.7.11.24]
- MAPK13 (102541290): mitogen-activated protein kinase 13 isoform X1 [K04441; EC 2.7.11.24]
- JUN (102541687): LOW QUALITY PROTEIN: transcription factor AP-1 [K04448]
- RHOA (102534196): transforming protein RhoA [K04513]
- IL1B (102529565): interleukin-1 beta [K04519]
- GNAI3 (102525399): guanine nucleotide-binding protein G(i) subunit alpha [K04630]
- GNAI2 (102541755): guanine nucleotide-binding protein G(i) subunit alpha-2 [K04630]
- GNAI1 (102543440): guanine nucleotide-binding protein G(i) subunit alpha-1 isoform X1 [K04630]
- MYD88 (102538305): myeloid differentiation primary response protein MyD88 isoform X1 [K04729]
- IRAK1 (102529835): interleukin-1 receptor-associated kinase 1 [K04730; EC 2.7.11.1]
- IRAK4 (102544486): interleukin-1 receptor-associated kinase 4 [K04733; EC 2.7.11.1]
- RELA (102540197): transcription factor p65 isoform X1 [K04735]
- LY96 (102540308): lymphocyte antigen 96 [K05400]
- TIRAP (102540249): toll/interleukin-1 receptor domain-containing adapter protein [K05403]
- IL6 (102529729): interleukin-6 [K05405]
- IL12A (102530946): interleukin-12 subunit alpha [K05406]
- TICAM2 (102529482): TIR domain-containing adapter molecule 2 [K05409]
- IRF3 (102536109): interferon regulatory factor 3 isoform X1 [K05411]
- IL12B (102543998): interleukin-12 subunit beta [K05425]
- IL23A (102524771): interleukin 23 subunit alpha [K05426]
- IL10 (102537608): interleukin-10 [K05443]
- ITGB1 (102541402): integrin beta-1 isoform X2 [K05719]
- CFL1 (102532415): cofilin-1 [K05765]
- CFL2 (102544170): cofilin-2 [K05765]
- TICAM1 (102531050): TIR domain-containing adapter molecule 1 [K05842]
- ITGAM (102532664): integrin alpha-M [K06461]
- ITGB2 (102528517): integrin beta-2 precursor [K06464]
- ITGA5 (102529838): integrin alpha-5 [K06484]
- NOD1 (102542675): nucleotide-binding oligomerization domain-containing protein 1 isoform X1 [K08727]
- IRF1 (102542645): interferon regulatory factor 1 [K09444]
- CXCL8 (102533127): interleukin-8 [K10030]
- 102543819: pulmonary surfactant-associated protein A [K10067]
- IRF8 (102541834): interferon regulatory factor 8 [K10155]
- TLR4 (102529688): toll-like receptor 4 isoform X1 [K10160]
- 102532249: apoptosis-associated speck-like protein containing a CARD isoform X2 [K12799]
- NLRP3 (102527680): NACHT, LRR and PYD domains-containing protein 3 [K12800]
- NOS2 (102534932): nitric oxide synthase, inducible isoform X2 [K13241; EC 1.14.13.39]

Name of this pathway: Pertussis - Vicugna pacos (alpaca)
KEGG pathway vpc05133
Class: Human Diseases > Infectious disease: bacterial
